L-proline degradation into L-glutamate in Fluviicoccus keumensis

Class: Amino-acid degradation. Proteins placed by automatic annotation (unreviewed entries).

Sub-pathway: L-glutamate from L-proline
Step 2 of 2: L-glutamate gamma-semialdehyde dehydrogenase (EC 1.2.1.88); proline dehydrogenase (EC 1.5.5.2). Genes: EV700_1872 (A0A4Q7Z5S7)
  L-glutamate 5-semialdehyde + NAD(+) + H2O = L-glutamate + NADH + 2 H(+) [RHEA:30235]
  L-proline + a quinone = (S)-1-pyrroline-5-carboxylate + a quinol + H(+) [RHEA:23784]
